A KEGG organism pathway
Organism: Qipengyuania xiapuensis (Prokaryotes > Bacteria > Alphaproteobacteria > Qipengyuania)
Projected from a reference pathway through KEGG orthologs, so not all of it need apply to this organism.
Only part of this genome's gene assignments is listed here.

Reactions
* L-Tyrosine <=> 3-(4-Hydroxyphenyl)pyruvate. L-Tyrosine + 2-Oxoglutarate <=> 3-(4-Hydroxyphenyl)pyruvate + L-Glutamate (R00734, EC 2.6.1.57, 2.6.1.9). Catalysed by histidinol-phosphate aminotransferase: hisC (K3162_07555); aromatic-amino-acid transaminase: K3162_11155.

This pathway is Novobiocin biosynthesis - Qipengyuania xiapuensis.
KEGG pathway qxi00401
Class: Metabolism > Biosynthesis of other secondary metabolites
